Bacterial chemotaxis - Paraperibacillus marinus
KEGG pathway pmaf02030
Organism: Paraperibacillus marinus (Prokaryotes > Bacteria > Bacilli > Paraperibacillus)
The steps and any description are KEGG's general ones. This genome's genes are matched to them by orthology.
Only part of this genome's gene assignments is listed here.
Class: Cellular Processes > Cell motility

Interactions and regulation (reference wiring, genes placed by orthology)
  The complex of fliM + fliG acts indirectly on motA.
  D-Galactose activates mglB.
  Dipeptide activates V1498_13375 [dppA].

Genes
  fliG (V1498_14350): flagellar motor switch protein FliG [K02410]
  fliM (V1498_14295): flagellar motor switch protein FliM [K02416]
  motA (V1498_03910): chemotaxis protein MotA [K02556]
  V1498_14220: chemotaxis protein CheD [K03411; EC 3.5.1.44]
  mglB (V1498_03315): methyl-galactoside transport system substrate-binding protein [K10540]
  V1498_13375: ABC transporter substrate-binding protein [K12368]
